A KEGG organism pathway
Organism: Phascolarctos cinereus (koala) (Eukaryotes > Animals > Mammals > other Metatheria)
Derived from the reference map by orthology, which does not show that the pathway is active here.

[Interactions and regulation (reference wiring, genes placed by orthology)]
* TGFA activates EGFR.
* EGFR activates SHC1 group (SHC1, SHC2, SHC3, SHC4, 110198538 [SHC1]) and PIK3CD group (PIK3CD, PIK3CA, PIK3CB, PIK3R3, PIK3R1, PIK3R2).
* EGFR indirectly activates PLCG1/PLCG2.
* SHC1 group activates GRB2.
* GRB2 activates SOS1/SOS2.
* SOS1/SOS2 activates HRAS group (HRAS, KRAS, NRAS, 110202309 [NRAS], 110203410 [NRAS], 110203411 [NRAS]).
* HRAS group activates ARAF/BRAF/RAF1.
* ARAF/BRAF/RAF1 activates MAP2K1/MAP2K2 by phosphorylation.
* MAP2K1/MAP2K2 activates MAPK1/MAPK3 by phosphorylation.
* PLCG1/PLCG2 activates D-myo-Inositol 1,4,5-trisphosphate and Diacylglycerol.
* Diacylglycerol activates PRKCA/PRKCB/PRKCG.
* PRKCA/PRKCB/PRKCG activates ELK1.
* PIK3CD group activates Phosphatidylinositol-3,4,5-trisphosphate.
* Phosphatidylinositol-3,4,5-trisphosphate activates AKT2/AKT1/AKT3.
* AKT2/AKT1/AKT3 indirectly activates MTOR.
* AKT2/AKT1/AKT3 inhibits BAD.
* BAD inhibits BCL2L1.
* MTOR activates RPS6KB2/RPS6KB1.
* Calcium cation activates PRKCA/PRKCB/PRKCG.
* RB1 has lost its interaction with E2F1/E2F2/E2F3.
* IGF2 activates IGF1R.
* IGF1R activates SHC1 group and PIK3CD group.
* TERT activates DNA.
* PTEN has lost its interaction with Phosphatidylinositol-3,4,5-trisphosphate.
* TP53 has lost its interaction with CDKN1A, GADD45G/GADD45A/GADD45B, BAX, BAK1, DDB2 and POLK.
* 110201193 [CDKN2A] has lost its interaction with the complex of CDK4/CDK6 + CCND1.
* The complex of CDK4/CDK6 + CCND1 phosphorylates RB1.
* RB1 dissociates from E2F1/E2F2/E2F3.
* TGFB1/TGFB2/TGFB3 activates the complex of TGFBR1 + TGFBR2.
* The complex of TGFBR1 + TGFBR2 has lost its interaction with SMAD2/SMAD3.
* SMAD2/SMAD3 binds SMAD4.
* WNT1 group (WNT1, WNT2, WNT2B, WNT3, WNT3A, WNT4, WNT5A, WNT5B, WNT6, WNT7B, WNT7A, WNT8B, WNT8A, WNT9B, WNT9A, WNT10B, WNT10A, WNT11, WNT16) activates the complex of LRP5/LRP6 + FZD7 group (FZD7, FZD1, FZD2, FZD3, FZD4, FZD8, FZD5, FZD6, FZD10, FZD9).
* FZD7 group activates DVL2/DVL1/DVL3.
* DVL2/DVL1/DVL3 inhibits GSK3B.
* Superoxide inhibits KEAP1.
* KEAP1 inhibits NFE2L2.
* Acrolein inhibits KEAP1.
* Hydroperoxyl radical inhibits KEAP1.
* 4-Hydroxynonenal inhibits KEAP1.
* The complex of AXIN1/AXIN2 + APC2/APC + GSK3B inhibits the complex of CSNK1A1/110192360 [CSNK1A] + CTNNB1 by phosphorylation.
* Hydrogen peroxide inhibits KEAP1.
* Nitric oxide inhibits KEAP1.
* CTNNB1 activates TCF7 group (TCF7, TCF7L1, TCF7L2, LEF1).
* TCF7 group induces expression of MYC and CCND1.
* Hydroxyl radical inhibits KEAP1.
* NFE2L2 induces expression of HMOX1, NQO1, GSTT4 group (GSTT4, MGST3, MGST2, GSTO1, MGST1, GSTM3, GSTP1, 110202533 [GST], 110202534 [GST], 110202536 [GST], 110209480 [GST], 110213516 [GST], 110213517 [GST], 110213530 [GST], 110213538 [GST], 110213568 [GST], 110213569 [GST], 110213584 [GST], 110218243 [GST]) and TXNRD3/TXNRD1/TXNRD2.
* HGF activates MET.
* MET activates GRB2 and GAB1.
* GAB1 activates PIK3CD group.
* AKT2/AKT1/AKT3 inhibits BAD by phosphorylation.
* The complex of ARID1A/ARID1B + ACTG1 group (ACTG1, ACTB, 110205635 [ACTB_G1], 110214034 [ACTB_G1]) + PHF10/DPF1/DPF3 + ACTL6A/ACTL6B + SMARCD1/SMARCD3/SMARCD2 + SMARCE1 binds the complex of SMARCB1 + SMARCC2/SMARCC1 + SMARCA4/SMARCA2.
* The complex of SMARCB1 + SMARCC2/SMARCC1 + SMARCA4/SMARCA2 binds the complex of ARID2 + PBRM1 + SMARCE1 + BRD7 + ACTG1 group + ACTL6A/ACTL6B + SMARCD1/SMARCD3/SMARCD2 + PHF10/DPF1/DPF3.

[Genes]
* WNT2 (110200646): wingless-type MMTV integration site family, member 2 [K00182]
* WNT2B (110218849): wingless-type MMTV integration site family, member 2 [K00182]
* WNT3 (110215655): wingless-type MMTV integration site family, member 3 [K00312]
* WNT3A (110217050): wingless-type MMTV integration site family, member 3 [K00312]
* NQO1 (110210250): NAD(P)H dehydrogenase [quinone] 1 isoform X1 [K00355; EC 1.6.5.2]
* WNT4 (110206034): wingless-type MMTV integration site family, member 4 [K00408]
* WNT5A (110197037): wingless-type MMTV integration site family, member 5 [K00444]
* WNT5B (110218688): wingless-type MMTV integration site family, member 5 [K00444]
* WNT6 (110219493): wingless-type MMTV integration site family, member 6 [K00445]
* HMOX1 (110205714): heme oxygenase 1 [K00510; EC 1.14.14.18]
* WNT7B (110201658): wingless-type MMTV integration site family, member 7 [K00572]
* WNT7A (110204974): wingless-type MMTV integration site family, member 7 [K00572]
* WNT8B (110213976): wingless-type MMTV integration site family, member 8 [K00714]
* WNT8A (110220834): wingless-type MMTV integration site family, member 8 [K00714]
* 110202533: glutathione S-transferase theta-2-like isoform X1 [K00799; EC 2.5.1.18]
* 110202534: glutathione S-transferase theta-2-like isoform X1 [K00799; EC 2.5.1.18]
* GSTT4 (110202535): glutathione S-transferase theta-4-like isoform X1 [K00799; EC 2.5.1.18]
* 110202536: glutathione S-transferase theta-1-like [K00799; EC 2.5.1.18]
* MGST3 (110202726): microsomal glutathione S-transferase 3 [K00799; EC 2.5.1.18]
* MGST2 (110203623): microsomal glutathione S-transferase 2 [K00799; EC 2.5.1.18]
* GSTO1 (110209476): glutathione S-transferase omega-1 isoform X1 [K00799; EC 2.5.1.18]
* 110209480: glutathione S-transferase omega-1-like [K00799; EC 2.5.1.18]
* 110213516: glutathione S-transferase-like [K00799; EC 2.5.1.18]
* 110213517: glutathione S-transferase-like [K00799; EC 2.5.1.18]
* 110213530: glutathione S-transferase-like isoform X1 [K00799; EC 2.5.1.18]
* 110213538: glutathione S-transferase-like [K00799; EC 2.5.1.18]
* 110213568: glutathione S-transferase-like [K00799; EC 2.5.1.18]
* 110213569: glutathione S-transferase 3-like [K00799; EC 2.5.1.18]
* 110213584: glutathione S-transferase-like [K00799; EC 2.5.1.18]
* MGST1 (110213869): microsomal glutathione S-transferase 1 [K00799; EC 2.5.1.18]
* 110218243: glutathione S-transferase Mu 1-like [K00799; EC 2.5.1.18]
* GSTM3 (110218250): glutathione S-transferase Mu 3 [K00799; EC 2.5.1.18]
* PIK3CD (110199476): phosphatidylinositol 4,5-bisphosphate 3-kinase catalytic subunit delta isoform [K00922; EC 2.7.1.153]
* PIK3CA (110204454): phosphatidylinositol 4,5-bisphosphate 3-kinase catalytic subunit alpha isoform [K00922; EC 2.7.1.153]
* PIK3CB (110208219): phosphatidylinositol 4,5-bisphosphate 3-kinase catalytic subunit beta isoform isoform X1 [K00922; EC 2.7.1.153]
* WNT9B (110215901): wingless-type MMTV integration site family, member 9 [K01064]
* WNT9A (110217115): wingless-type MMTV integration site family, member 9 [K01064]
* PTEN (110199935): phosphatidylinositol 3,4,5-trisphosphate 3-phosphatase and dual-specificity protein phosphatase PTEN [K01110; EC 3.1.3.16, 3.1.3.48, 3.1.3.67]
* PLCG1 (110216705): 1-phosphatidylinositol 4,5-bisphosphate phosphodiesterase gamma-1 isoform X1 [K01116; EC 3.1.4.11]
* WNT10B (110194132): wingless-type MMTV integration site family, member 10 [K01357]
* WNT10A (110219504): wingless-type MMTV integration site family, member 10 [K01357]
* WNT11 (110210555): wingless-type MMTV integration site family, member 11 [K01384]
* WNT16 (110194197): LOW QUALITY PROTEIN: protein Wnt-16 [K01558]
* APC2 (110223441): LOW QUALITY PROTEIN: adenomatous polyposis coli protein 2 [K02085]
* APC (110223808): LOW QUALITY PROTEIN: adenomatous polyposis coli protein [K02085]
* CDK4 (110210989): cyclin-dependent kinase 4 [K02089; EC 2.7.11.22]
* CDK6 (110209152): cyclin-dependent kinase 6 isoform X1 [K02091; EC 2.7.11.22]
* CTNNB1 (110209121): LOW QUALITY PROTEIN: catenin beta-1 [K02105]
* AXIN1 (110221974): axin-1 isoform X1 [K02157]
* BAD (110195467): bcl2-associated agonist of cell death isoform X1 [K02158]
* BAX (110219776): apoptosis regulator BAX [K02159]
* FZD2 (110215876): frizzled-2 [K02235]
* FZD3 (110209939): frizzled-3 [K02329]
* DVL2 (110194377): segment polarity protein dishevelled [K02353]
* DVL1 (110200942): segment polarity protein dishevelled [K02353]
* DVL3 (110221223): segment polarity protein dishevelled [K02353]
* FZD4 (110213396): LOW QUALITY PROTEIN: frizzled-4 [K02354]
* FZD8 (110211232): LOW QUALITY PROTEIN: frizzled-8 [K02375]
* FZD5 (110223273): frizzled-5 [K02375]
* FZD6 (110196460): LOW QUALITY PROTEIN: frizzled-6 [K02376]
* FZD7 (110196982): frizzled-7 isoform X1 [K02432]
* FZD1 (110209166): frizzled-1 [K02432]
* TCF7 (110211723): transcription factor 7 isoform X1 [K02620]
* PIK3R3 (110209293): phosphatidylinositol 3-kinase regulatory subunit gamma [K02649]
* PIK3R1 (110216530): phosphatidylinositol 3-kinase regulatory subunit alpha isoform X1 [K02649]
* PIK3R2 (110223395): phosphatidylinositol 3-kinase regulatory subunit beta [K02649]
* PRKCA (110218307): protein kinase C alpha type [K02677; EC 2.7.11.13]
* HRAS (110202954): GTPase HRas isoform X1 [K02833]
* FZD10 (110220365): frizzled-10 [K02842]
* FZD9 (110221341): frizzled-9 [K02842]
* LRP5 (110195386): low density lipoprotein receptor-related protein 5/6 [K03068]
* LRP6 (110218690): low density lipoprotein receptor-related protein 5/6 [K03068]
* GSK3B (110208073): glycogen synthase kinase-3 beta isoform X1 [K03083; EC 2.7.11.26]
* SOS1 (110201388): LOW QUALITY PROTEIN: son of sevenless homolog 1 [K03099]
* SOS2 (110211774): son of sevenless homolog 2 [K03099]
* WNT1 (110194136): wingless-type MMTV integration site family, member 1 [K03209]
* POLK (110216585): DNA polymerase kappa isoform X1 [K03511; EC 2.7.7.7]
* EGFR (110204990): epidermal growth factor receptor isoform X1 [K04361; EC 2.7.10.1]
* GRB2 (110219266): growth factor receptor-bound protein 2 [K04364]
* BRAF (110216339): serine/threonine-protein kinase B-raf isoform X1 [K04365; EC 2.7.11.1]
* RAF1 (110204892): RAF proto-oncogene serine/threonine-protein kinase isoform X1 [K04366; EC 2.7.11.1]
* MAP2K1 (110205943): dual specificity mitogen-activated protein kinase kinase 1 [K04368; EC 2.7.12.2]
* MAP2K2 (110197417): dual specificity mitogen-activated protein kinase kinase 2 [K04369; EC 2.7.12.2]
* MAPK1 (110215167): LOW QUALITY PROTEIN: mitogen-activated protein kinase 1 [K04371; EC 2.7.11.24]
* MAPK3 (110221918): mitogen-activated protein kinase 3 [K04371; EC 2.7.11.24]
* ELK1 (110201031): ETS domain-containing protein Elk-1 isoform X1 [K04375]
* MYC (110216083): myc proto-oncogene protein [K04377]
* AXIN2 (110218322): LOW QUALITY PROTEIN: axin-2 [K04385]
* TGFBR2 (110212998): TGF-beta receptor type-2 [K04388; EC 2.7.11.30]
* GADD45G (110195907): growth arrest and DNA damage-inducible protein GADD45 gamma [K04402]
* GADD45A (110212964): growth arrest and DNA damage-inducible protein GADD45 alpha [K04402]
* GADD45B (110223449): growth arrest and DNA damage-inducible protein GADD45 beta [K04402]
* TP53 (110194271): cellular tumor antigen p53 [K04451]
* AKT2 (110202713): RAC-beta serine/threonine-protein kinase [K04456; EC 2.7.11.1]
* AKT1 (110203042): LOW QUALITY PROTEIN: RAC-alpha serine/threonine-protein kinase [K04456; EC 2.7.11.1]
* AKT3 (110205475): RAC-gamma serine/threonine-protein kinase isoform X1 [K04456; EC 2.7.11.1]
* TCF7L1 (110196343): transcription factor 7-like 1 isoform X1 [K04490]
* TCF7L2 (110209517): transcription factor 7-like 2 isoform X1 [K04491]
* LEF1 (110218610): lymphoid enhancer-binding factor 1 isoform X1 [K04492]
* SMAD2 (110207982): mothers against decapentaplegic homolog 2 isoform X1 [K04500]
* SMAD4 (110198138): mothers against decapentaplegic homolog 4 [K04501]
* CCND1 (110197171): G1/S-specific cyclin-D1 [K04503]
* BCL2L1 (110211412): bcl-2-like protein 1 isoform X1 [K04570]
* TGFBR1 (110214564): TGF-beta receptor type-1 [K04674; EC 2.7.11.30]
* RPS6KB2 (110195494): ribosomal protein S6 kinase beta-2 isoform X1 [K04688; EC 2.7.11.1]
* RPS6KB1 (110212045): ribosomal protein S6 kinase beta-1 isoform X1 [K04688; EC 2.7.11.1]
* IGF1R (110192705): insulin-like growth factor 1 receptor [K05087; EC 2.7.10.1]
* MET (110202946): hepatocyte growth factor receptor [K05099; EC 2.7.10.1]
* HGF (110206952): hepatocyte growth factor isoform X1 [K05460]
* NFE2L2 (110211608): nuclear factor erythroid 2-related factor 2 isoform X1 [K05638]
* 110205635: actin, cytoplasmic 1-like [K05692]
* 110214034: LOW QUALITY PROTEIN: actin, cytoplasmic type 5-like [K05692]
* ACTG1 (110218220): actin, cytoplasmic 2 [K05692]
* ACTB (110223114): actin, cytoplasmic 1 [K05692]
* PLCG2 (110212621): 1-phosphatidylinositol 4,5-bisphosphate phosphodiesterase gamma-2 [K05859; EC 3.1.4.11]
* 110198538: SHC-transforming protein 1 [K06279]
* SHC1 (110211965): SHC-transforming protein 1 isoform X1 [K06279]
* RB1 (110213446): retinoblastoma-associated protein isoform X1 [K06618]
* E2F3 (110208713): transcription factor E2F3 isoform X1 [K06620]
* 110201193: cyclin-dependent kinase inhibitor 2A [K06621]
* CDKN1A (110217257): cyclin-dependent kinase inhibitor 1 isoform X1 [K06625]
* MTOR (110199207): LOW QUALITY PROTEIN: serine/threonine-protein kinase mTOR [K07203; EC 2.7.11.1]
* KRAS (110193352): GTPase KRas isoform X1 [K07827]
* 110202309: GTPase HRas-like [K07828]
* 110203410: GTPase NRas-like [K07828]
* 110203411: GTPase HRas-like [K07828]
* NRAS (110219182): GTPase NRas [K07828]
* TGFA (110207627): protransforming growth factor alpha isoform X1 [K08774]
* ARAF (110201017): LOW QUALITY PROTEIN: serine/threonine-protein kinase A-Raf [K08845; EC 2.7.11.1]
* 110192360: casein kinase 1, alpha [K08957; EC 2.7.11.1]
* CSNK1A1 (110192873): casein kinase I isoform X1 [K08957; EC 2.7.11.1]
* E2F2 (110206051): transcription factor E2F2 isoform X1 [K09389]
* GAB1 (110210776): GRB2-associated-binding protein 1 [K09593]
* DDB2 (110223919): LOW QUALITY PROTEIN: DNA damage-binding protein 2 [K10140]
* KEAP1 (110214232): kelch-like ECH-associated protein 1 [K10456]
* TERT (110201216): telomerase reverse transcriptase isoform X1 [K11126; EC 2.7.7.49]
* ACTL6A (110204594): actin-like protein 6A [K11340]
* SMARCA4 (110214091): LOW QUALITY PROTEIN: transcription activator BRG1 [K11647; EC 5.6.2.-]
* SMARCA2 (110218883): LOW QUALITY PROTEIN: probable global transcription activator SNF2L2 [K11647; EC 5.6.2.-]
* SMARCB1 (110201765): SWI/SNF-related matrix-associated actin-dependent regulator of chromatin subfamily B member 1 isoform X1 [K11648]
* SMARCC2 (110210921): SWI/SNF complex subunit SMARCC2 isoform X1 [K11649]
* SMARCC1 (110216931): SWI/SNF complex subunit SMARCC1 isoform X1 [K11649]
* SMARCD1 (110193981): SWI/SNF-related matrix-associated actin-dependent regulator of chromatin subfamily D member 1 [K11650]
* SMARCD3 (110201943): SWI/SNF-related matrix-associated actin-dependent regulator of chromatin subfamily D member 3 isoform X1 [K11650]
* SMARCD2 (110215689): SWI/SNF-related matrix-associated actin-dependent regulator of chromatin subfamily D member 2 isoform X1 [K11650]
* SMARCE1 (110215757): SWI/SNF-related matrix-associated actin-dependent regulator of chromatin subfamily E member 1 [K11651]
* ACTL6B (110202843): actin-like protein 6B isoform X1 [K11652]
* ARID1A (110206133): LOW QUALITY PROTEIN: AT-rich interactive domain-containing protein 1A [K11653]
* ARID1B (110208579): AT-rich interactive domain-containing protein 1B [K11653]
* BRD7 (110207474): bromodomain-containing protein 7 [K11723]
* PBRM1 (110197519): protein polybromo-1 isoform X1 [K11757]
* ARID2 (110199042): AT-rich interactive domain-containing protein 2 isoform X1 [K11765]
* TGFB1 (110202366): transforming growth factor beta-1 [K13375]
* TGFB2 (110205565): LOW QUALITY PROTEIN: transforming growth factor beta-2 [K13376]
* TGFB3 (110208305): transforming growth factor beta-3 [K13377]
* IGF2 (110197133): insulin-like growth factor II isoform X1 [K13769]
* BAK1 (110217311): bcl-2 homologous antagonist/killer [K14021]
* SHC2 (110223483): LOW QUALITY PROTEIN: SHC-transforming protein 2 [K17447]
* SHC3 (110223827): SHC-transforming protein 3 [K17448]
* SHC4 (110201503): SHC-transforming protein 4 isoform X1 [K17449]
* E2F1 (110216806): transcription factor E2F1 [K17454]
* PRKCB (110214622): protein kinase C beta type isoform X1 [K19662; EC 2.7.11.13]
* PRKCG (110220182): LOW QUALITY PROTEIN: protein kinase C gamma type [K19663; EC 2.7.11.13]
* TXNRD3 (110204926): thioredoxin reductase 3 isoform X1 [K22182; EC 1.8.1.9]
* TXNRD1 (110205670): LOW QUALITY PROTEIN: thioredoxin reductase 1, cytoplasmic [K22182; EC 1.8.1.9]
* TXNRD2 (110215183): thioredoxin reductase 2, mitochondrial isoform X1 [K22182; EC 1.8.1.9]
* PHF10 (110197983): PHD finger protein 10 isoform X1 [K22197]
* DPF1 (110202565): zinc finger protein neuro-d4 isoform X1 [K22198]
* DPF3 (110208367): zinc finger protein DPF3 isoform X1 [K22198]
* SMAD3 (110205871): mothers against decapentaplegic homolog 3 [K23605]
* GSTP1 (110195579): glutathione S-transferase P [K23790; EC 2.5.1.18]

This pathway is Hepatocellular carcinoma - Phascolarctos cinereus (koala).
KEGG pathway pcw05225
Class: Human Diseases > Cancer: specific types

Hepatocellular carcinoma (HCC) is a major type of primary liver cancer and one of the rare human neoplasms etiologically linked to viral factors. It has been shown that, after HBV/HCV infection and alcohol or aflatoxin B1 exposure, genetic and epigenetic changes occur. The recurrent mutated genes were found to be highly enriched in multiple key driver signaling processes, including telomere maintenance, TP53, cell cycle regulation, the Wnt/beta-catenin pathway (CTNNB1 and AXIN1), the phosphatidylinositol-3 kinase (PI3K)/AKT/mammalian target of rapamycin (mTOR) pathway. Recent studies using whole-exome sequencing have revealed recurrent mutations in new driver genes involved in the chromatin remodelling (ARID1A and ARID2) and the oxidative stress (NFE2L2) pathways.
